Protein neddylation in Saccharomyces cerevisiae x Saccharomyces kudriavzevii VIN7

Class: Protein modification. Proteins placed by automatic annotation (unreviewed entries).

Other members. Genes: VIN7_5025 (H0GPT5), VIN7_5083 (H0GPZ0), VIN7_10445 (H0H295), VIN7_10501 (H0H2D9)
